A KEGG organism pathway
Organism: Microbulbifer pacificus (Prokaryotes > Bacteria > other Gammaproteobacteria > Microbulbifer)
Derived from the reference map by orthology, which does not show that the pathway is active here.

Reaction sequence 1
(1) L-Aspartate => 4-Phospho-L-aspartate. ATP + L-Aspartate <=> ADP + 4-Phospho-L-aspartate (R00480, EC 2.7.2.4). Catalysed by aspartate kinase: R5R33_03365, R5R33_12605.
(2) 4-Phospho-L-aspartate => L-Aspartate 4-semialdehyde. L-Aspartate 4-semialdehyde + Orthophosphate + NADP+ <=> 4-Phospho-L-aspartate + NADPH + H+ (R02291, EC 1.2.1.11). Catalysed by aspartate-semialdehyde dehydrogenase: R5R33_04075, asd (R5R33_04080).
(3) L-Aspartate 4-semialdehyde => (2S,4S)-4-Hydroxy-2,3,4,5-tetrahydrodipicolinate. L-Aspartate 4-semialdehyde + Pyruvate <=> (2S,4S)-4-Hydroxy-2,3,4,5-tetrahydrodipicolinate + H2O (R10147, EC 4.3.3.7). Catalysed by 4-hydroxy-tetrahydrodipicolinate synthase: dapA (R5R33_05200).
(4) (2S,4S)-4-Hydroxy-2,3,4,5-tetrahydrodipicolinate => 2,3,4,5-Tetrahydrodipicolinate. 2,3,4,5-Tetrahydrodipicolinate + NAD+ + H2O <=> (2S,4S)-4-Hydroxy-2,3,4,5-tetrahydrodipicolinate + NADH + H+ (R04198, EC 1.17.1.8). Catalysed by 4-hydroxy-tetrahydrodipicolinate reductase: dapB (R5R33_12995). Alternatively: 2,3,4,5-Tetrahydrodipicolinate + NADP+ + H2O <=> (2S,4S)-4-Hydroxy-2,3,4,5-tetrahydrodipicolinate + NADPH + H+ (R04199, EC 1.17.1.8). Catalysed by 4-hydroxy-tetrahydrodipicolinate reductase: dapB.
(5) 2,3,4,5-Tetrahydrodipicolinate => N-Succinyl-2-L-amino-6-oxoheptanedioate. Succinyl-CoA + 2,3,4,5-Tetrahydrodipicolinate + H2O <=> CoA + N-Succinyl-2-L-amino-6-oxoheptanedioate (R04365, EC 2.3.1.117). Catalysed by 2,3,4,5-tetrahydropyridine-2,6-dicarboxylate N-succinyltransferase: dapD (R5R33_03580).
(6) N-Succinyl-2-L-amino-6-oxoheptanedioate <=> N-Succinyl-LL-2,6-diaminoheptanedioate. N-Succinyl-LL-2,6-diaminoheptanedioate + 2-Oxoglutarate <=> N-Succinyl-2-L-amino-6-oxoheptanedioate + L-Glutamate (R04475, EC 2.6.1.17). Catalysed by acetylornithine/N-succinyldiaminopimelate aminotransferase: R5R33_04190; N-succinyldiaminopimelate aminotransferase: dapC (R5R33_03565).
(7) N-Succinyl-LL-2,6-diaminoheptanedioate => LL-2,6-Diaminoheptanedioate. N-Succinyl-LL-2,6-diaminoheptanedioate + H2O <=> Succinate + LL-2,6-Diaminoheptanedioate (R02734, EC 3.5.1.18). Catalysed by succinyl-diaminopimelate desuccinylase: dapE (R5R33_03585).
(8) LL-2,6-Diaminoheptanedioate <=> meso-2,6-Diaminoheptanedioate (R02735, EC 5.1.1.7). Catalysed by diaminopimelate epimerase: dapF (R5R33_08700).
(9) meso-2,6-Diaminoheptanedioate => L-Lysine. meso-2,6-Diaminoheptanedioate <=> L-Lysine + CO2 (R00451, EC 4.1.1.20). Catalysed by diaminopimelate decarboxylase: lysA (R5R33_08695).

Further reactions
- meso-2,6-Diaminoheptanedioate => UDP-N-acetylmuramoyl-L-alanyl-gamma-D-glutamyl-meso-2,6-diaminopimelate. ATP + UDP-N-acetylmuramoyl-L-alanyl-D-glutamate + meso-2,6-Diaminoheptanedioate <=> ADP + Orthophosphate + UDP-N-acetylmuramoyl-L-alanyl-gamma-D-glutamyl-meso-2,6-diaminopimelate (R02788, EC 6.3.2.13). Catalysed by UDP-N-acetylmuramoyl-L-alanyl-D-glutamate--2,6-diaminopimelate ligase: R5R33_04740.
- UDP-N-acetylmuramoyl-L-alanyl-gamma-D-glutamyl-meso-2,6-diaminopimelate => UDP-N-acetylmuramoyl-L-alanyl-D-glutamyl-6-carboxy-L-lysyl-D-alanyl-D-alanine. ATP + UDP-N-acetylmuramoyl-L-alanyl-gamma-D-glutamyl-meso-2,6-diaminopimelate + D-Alanyl-D-alanine <=> ADP + Orthophosphate + UDP-N-acetylmuramoyl-L-alanyl-D-glutamyl-6-carboxy-L-lysyl-D-alanyl-D-alanine (R04617, EC 6.3.2.10). Catalysed by UDP-N-acetylmuramoyl-tripeptide--D-alanyl-D-alanine ligase: murF (R5R33_04735).
- L-Homoserine <=> L-Aspartate 4-semialdehyde. L-Homoserine + NAD+ <=> L-Aspartate 4-semialdehyde + NADH + H+ (R01773, EC 1.1.1.3). Catalysed by homoserine dehydrogenase: R5R33_03435.
- L-Homoserine <=> L-Aspartate 4-semialdehyde. L-Homoserine + NADP+ <=> L-Aspartate 4-semialdehyde + NADPH + H+ (R01775, EC 1.1.1.3). Catalysed by homoserine dehydrogenase: R5R33_03435.

Compounds on the reference map, across all species
Acetyl-CoA; 2-Oxoglutarate; L-Lysine; L-Aspartate; L-Homoserine; 2-Oxoadipate; L-Aspartate 4-semialdehyde; N6-(L-1,3-Dicarboxypropyl)-L-lysine; LL-2,6-Diaminoheptanedioate; meso-2,6-Diaminoheptanedioate; L-2-Aminoadipate; (R)-2-Hydroxybutane-1,2,4-tricarboxylate; 4-Phospho-L-aspartate; L-2-Amino-6-oxoheptanedioate; 2,3,4,5-Tetrahydrodipicolinate; (Z)-But-1-ene-1,2,4-tricarboxylate; L-2-Aminoadipate 6-semialdehyde; N6-Acetyl-LL-2,6-diaminoheptanedioate; N-Succinyl-LL-2,6-diaminoheptanedioate; N-Succinyl-2-L-amino-6-oxoheptanedioate; UDP-N-acetylmuramoyl-L-alanyl-gamma-D-glutamyl-meso-2,6-diaminopimelate; UDP-N-acetylmuramoyl-L-alanyl-D-glutamyl-6-carboxy-L-lysyl-D-alanyl-D-alanine; alpha-Aminoadipoyl-S-acyl enzyme; N-Acetyl-L-2-amino-6-oxopimelate; L-2-Aminoadipate adenylate; Homoisocitrate; L-Pyrrolysine; LysW-gamma-L-alpha-aminoadipate; LysW-gamma-L-alpha-aminoadipyl 6-phosphate; LysW-gamma-L-alpha-aminoadipate 6-semialdehyde; LysW-gamma-L-lysine; (2S,4S)-4-Hydroxy-2,3,4,5-tetrahydrodipicolinate; (2R,3R)-3-Methylornithine; (2R,3R)-3-Methylornithinyl-N6-lysine; (2R,3R)-3-Methylglutamyl-5-semialdehyde-N6-lysine

Name of this pathway: Lysine biosynthesis - Microbulbifer pacificus
KEGG pathway mpaf00300
Class: Metabolism > Amino acid metabolism

Modules complete in this genome
- Lysine biosynthesis, succinyl-DAP pathway, aspartate => lysine (M00016)

Related pathways
- Glycolysis / Gluconeogenesis; Citrate cycle (TCA cycle); Alanine, aspartate and glutamate metabolism; Glycine, serine and threonine metabolism; Lysine degradation; Peptidoglycan biosynthesis; Pyruvate metabolism
